Starch and sucrose metabolism - Comamonas piscis
KEGG pathway cpis00500
Organism: Comamonas piscis (Prokaryotes > Bacteria > Betaproteobacteria > Comamonas)
Genes are placed on KEGG's reference pathway by orthology. The organism may not use every step.
Only part of this genome's gene assignments is listed here.
Class: Metabolism > Carbohydrate metabolism

Reactions
D-Glucose 1-phosphate => UDP-glucose. UTP + D-Glucose 1-phosphate <=> Diphosphate + UDP-glucose (R00289, EC 2.7.7.9). Catalysed by UTP--glucose-1-phosphate uridylyltransferase: galU (HS961_17770).
D-Glucose 6-phosphate <=> D-Fructose 6-phosphate (R00771, EC 5.3.1.9). Catalysed by glucose-6-phosphate isomerase: pgi (HS961_06505).
alpha,alpha'-Trehalose 6-phosphate => alpha,alpha-Trehalose. alpha,alpha'-Trehalose 6-phosphate + H2O <=> alpha,alpha-Trehalose + Orthophosphate (R02778, EC 3.1.3.12). Catalysed by trehalose 6-phosphate phosphatase: otsB (HS961_11245).
